DNA damage response > nucleotide excision repair (NER) > XPF-ERCC1 DNA repair endonuclease complex > scaffolding component ERCC1
Daucus carota, MapMan bin assignment (PLAZA 5.0)

Identifier: 14.6.4.2
Parent bin: DNA damage response > nucleotide excision repair (NER) > XPF-ERCC1 DNA repair endonuclease complex

Genes assigned to this bin (1):
- DCAR_029432
